Organism: Chlamydomonas reinhardtii
Source: PlantRegMap
Method: promoter scan with the factor's binding motif, no further support

Genes with the motif in their promoter (261):
Cre01.g003800, Cre01.g003826, Cre01.g009200, Cre01.g009250, Cre01.g011800, Cre01.g011850, Cre01.g015000, Cre01.g023450, Cre01.g024350, Cre01.g024400, Cre01.g027750, Cre01.g029050, Cre01.g029100, Cre01.g030800, Cre01.g030850, Cre01.g038050, Cre01.g056696, Cre01.g057061, Cre02.g087400, Cre02.g089500, Cre02.g092900, Cre02.g093550, Cre02.g095083, Cre02.g095084, Cre02.g098200,
Cre02.g101850, Cre02.g101900, Cre02.g106800, Cre02.g107650, Cre02.g108950, Cre02.g109000, Cre02.g113800, Cre02.g140900, Cre02.g141006, Cre02.g141286, Cre02.g141706, Cre02.g141726, Cre02.g142226, Cre02.g142246, Cre02.g142266, Cre02.g144550, Cre03.g144104, Cre03.g144647, Cre03.g144667, Cre03.g145387, Cre03.g148400, Cre03.g148950, Cre03.g150850, Cre03.g151200, Cre03.g151250,
Cre03.g154050, Cre03.g159400, Cre03.g164900, Cre03.g170428, Cre03.g170750, Cre03.g177550, Cre03.g187450, Cre03.g189250, Cre03.g193700, Cre03.g193750, Cre03.g195000, Cre03.g195200, Cre03.g197500, Cre03.g199050, Cre03.g199100, Cre03.g201664, Cre03.g202650, Cre03.g203000, Cre03.g205600, Cre03.g206705, Cre03.g207800, Cre03.g211297, Cre04.g215952, Cre04.g217921, Cre04.g217922,
Cre04.g217927, Cre04.g221600, Cre04.g227350, Cre04.g229100, Cre04.g229163, Cre04.g229226, Cre04.g229250, Cre05.g234654, Cre05.g235800, Cre05.g237250, Cre05.g238301, Cre05.g241636, Cre05.g242600, Cre05.g245100, Cre06.g249350, Cre06.g251400, Cre06.g253300, Cre06.g253350, Cre06.g253550, Cre06.g253566, Cre06.g253600, Cre06.g253759, Cre06.g253789, Cre06.g257167, Cre06.g259500,
Cre06.g262400, Cre06.g262450, Cre06.g269050, Cre06.g269100, Cre06.g274650, Cre06.g284000, Cre06.g284050, Cre06.g288950, Cre06.g291250, Cre06.g292750, Cre06.g305600, Cre06.g305650, Cre06.g309300, Cre06.g309350, Cre06.g310350, Cre06.g310400, Cre07.g315100, Cre07.g315250, Cre07.g322050, Cre07.g322100, Cre07.g322176, Cre07.g324222, Cre07.g324750, Cre07.g325710, Cre07.g325729,
Cre07.g325740, Cre07.g342550, Cre07.g342600, Cre07.g344000, Cre07.g353550, Cre08.g359250, Cre08.g361900, Cre08.g361984, Cre08.g364400, Cre08.g375050, Cre08.g383550, Cre09.g387097, Cre09.g388500, Cre09.g391753, Cre09.g392050, Cre09.g393284, Cre09.g393395, Cre09.g394900, Cre09.g395695, Cre09.g395732, Cre09.g397803, Cre09.g402738, Cre09.g404650, Cre09.g409901, Cre09.g412000,
Cre09.g414550, Cre09.g414800, Cre09.g416700, Cre10.g418650, Cre10.g419200, Cre10.g433100, Cre10.g433150, Cre10.g434300, Cre10.g435800, Cre10.g436550, Cre10.g443000, Cre10.g444450, Cre10.g447200, Cre10.g449200, Cre10.g452350, Cre10.g464950, Cre11.g467540, Cre11.g467586, Cre11.g467588, Cre11.g467592, Cre11.g469600, Cre11.g474950, Cre11.g475650, Cre11.g476450, Cre11.g480502,
Cre11.g481126, Cre12.g483550, Cre12.g484500, Cre12.g486050, Cre12.g486100, Cre12.g487500, Cre12.g492500, Cre12.g492503, Cre12.g496300, Cre12.g501100, Cre12.g512650, Cre12.g514350, Cre12.g527300, Cre12.g527350, Cre12.g529250, Cre12.g532314, Cre12.g532327, Cre12.g541000, Cre12.g541050, Cre12.g547727, Cre12.g548152, Cre12.g550152, Cre12.g550153, Cre12.g551500, Cre12.g552400,
Cre12.g552450, Cre12.g553678, Cre12.g554103, Cre12.g560200, Cre12.g560250, Cre13.g561850, Cre13.g569275, Cre13.g586000, Cre13.g586050, Cre13.g586950, Cre13.g588026, Cre13.g604300, Cre13.g604350, Cre14.g609150, Cre14.g609202, Cre14.g610647, Cre14.g610663, Cre14.g614300, Cre14.g623850, Cre14.g623900, Cre14.g626550, Cre14.g631250, Cre14.g632815, Cre14.g632823, Cre14.g632839,
Cre14.g632847, Cre14.g633450, Cre14.g633500, Cre15.g640450, Cre15.g641150, Cre16.g652450, Cre16.g655050, Cre16.g655100, Cre16.g658700, Cre16.g672753, Cre16.g682750, Cre16.g682800, Cre16.g687294, Cre16.g689087, Cre16.g691353, Cre16.g693750, Cre16.g693800, Cre16.g695900, Cre16.g695950, Cre17.g696350, Cre17.g696400, Cre17.g702052, Cre17.g703126, Cre17.g708400, Cre17.g710000,
Cre17.g716200, Cre17.g723350, Cre17.g723400, Cre17.g725500, Cre17.g728250, Cre17.g728400, Cre17.g728900, Cre17.g736250, Cre17.g737100, Cre32.g758747, Cre35.g759447

Regulon: Cre02.g104700 targets
